One subsystem of KBase model GCF_000012285.1, a genome-scale metabolic model of Sulfolobus acidocaldarius DSM 639: 7 reactions and 4 genes.
The model file names no subsystems; reactions are grouped by the subsystem or pathway that their identifiers have in BiGG, VMH, KEGG or MetaCyc, so a group may be only a fragment of its pathway.

1. UDP-6-sulfo-6-deoxyglucose sulfohydrolase, EC 3.13.1.1
   UDP-glucose + Sulfite <=> H2O + UDP-6-sulfoquinovose  (cytosol)
   Genes: agl3 [SACI_RS02060]
   KEGG R05775

2. Acetyl-CoA:D-glucosamine-1-phosphate N-acetyltransferase, EC 2.3.1.157
   Acetyl-CoA + D-Glucosamine1-phosphate => CoA + H+ + N-Acetyl-D-glucosamine1-phosphate  (cytosol)
   Genes: spn [SACI_RS02945]
   KEGG R05332

3. UTP:N-acetyl-alpha-D-glucosamine-1-phosphate uridylyltransferase, EC 2.7.7.23
   UTP + N-Acetyl-D-glucosamine1-phosphate <=> PPi + UDP-N-acetylglucosamine  (cytosol)
   Genes: spn [SACI_RS02945]
   KEGG R00416

4. UDP-N-acetyl-D-glucosamine 4-epimerase, EC 5.1.3.2, 5.1.3.7
   UDP-N-acetylglucosamine <=> UDP-N-acetyl-D-galactosamine  (cytosol)
   Genes: SACI_RS03645
   KEGG R00418

5. Phosphoenolpyruvate:UDP-N-acetyl-D-glucosamine 1-carboxyvinyl-transferase, EC 2.5.1.7
   UDP-N-acetylglucosamine + Phosphoenolpyruvate => Phosphate + UDP-N-acetylglucosamine enolpyruvate  (cytosol)
   KEGG R00660

6. UDP-N-acetylmuramate:NADP+ oxidoreductase, EC 1.1.1.158, 1.3.1.98
   NADPH + H+ + UDP-N-acetylglucosamine enolpyruvate => NADP + UDP-MurNAc  (cytosol)
   KEGG R03192

7. D-Glucosamine 1-phosphate 1,6-phosphomutase, EC 5.4.2.10
   D-Glucosamine1-phosphate <=> D-Glucosamine phosphate  (cytosol)
   Genes: glmM [SACI_RS03860]
   KEGG R02060

Genes: SACI_RS03645, agl3, spn, glmM

Subsystem: Amino sugar and nucleotide sugar metabolism